One subsystem of AGORA2 Dermabacter sp HFH0086, a genome-scale metabolic model of Dermabacter sp HFH0086, version 2.01: 13 reactions and 1 gene.

- Glyceraldehyde 3-phosphate + H+ + Pyruvate -> CO2 + 1-deoxy-D-xylulose 5-phosphate in the cytosol. 1-deoxy-D-xylulose 5-phosphate synthase (EC 4.1.3.37), no gene assigned.
- 1-deoxy-D-xylulose 5-phosphate + H+ + NADPH -> 2-C-methyl-D-erythritol 4-phosphate + NADP+ in the cytosol. 1-deoxy-D-xylulose reductoisomerase (EC 1.1.1.267), no gene assigned.
- 2-C-methyl-D-erythritol 4-phosphate + CTP + H+ -> 4-(cytidine 5-diphospho)-2-C-methyl-D-erythritol + Diphosphate in the cytosol. 2-C-methyl-D-erythritol 4-phosphate cytidylyltransferase (EC 2.7.7.60), no gene assigned.
- 4-(cytidine 5-diphospho)-2-C-methyl-D-erythritol + ATP -> 2-phospho-4-(cytidine 5-diphospho)-2-C-methyl-D-erythritol + ADP + H+ in the cytosol. 4-(cytidine 5-diphospho)-2-C-methyl-D-erythritol kinase (EC 2.7.1.148), no gene assigned.
- 2-phospho-4-(cytidine 5-diphospho)-2-C-methyl-D-erythritol -> 2-C-methyl-D-erythritol 2,4-cyclodiphosphate + CMP in the cytosol. 2-C-methyl-D-erythritol 2,4-cyclodiphosphate synthase (EC 4.6.1.12), no gene assigned.
- 2-C-methyl-D-erythritol 2,4-cyclodiphosphate + NADH -> 1-hydroxy-2-methyl-2-(E)-butenyl 4-diphosphate + H2O + NAD+ in the cytosol. 2C-methyl-D-erythritol 2,4 cyclodiphosphate dehydratase (EC 1.17.7.1), no gene assigned.
- 1-hydroxy-2-methyl-2-(E)-butenyl 4-diphosphate + H+ + NADH -> Dimethylallyl diphosphate + H2O + NAD+ in the cytosol. 1-hydroxy-2-methyl-2-(E)-butenyl 4-diphosphate reductase (dmpp) (EC 1.17.1.2), no gene assigned.
- 2-trans,6-trans,10-trans-geranylgeranyl diphosphate(3-) + Isopentenyl diphosphate -> all-trans-Pentaprenyl diphosphate + Diphosphate in the cytosol. geranylgeranyltranstransferase (EC 2.5.1.81), encoded by HMPREF1484_RS10665.
- Isopentenyl diphosphate + all-trans-Pentaprenyl diphosphate -> all-trans-Hexaprenyl diphosphate + Diphosphate in the cytosol. trans-pentaprenyltranstransferase (EC 2.5.1.90), encoded by HMPREF1484_RS10665.
- all-trans-Hexaprenyl diphosphate + Isopentenyl diphosphate -> all-trans-Heptaprenyl diphosphate + Diphosphate in the cytosol. trans-hexaprenyltranstransferase (EC 2.5.1.30), encoded by HMPREF1484_RS10665.
- all-trans-Heptaprenyl diphosphate + Isopentenyl diphosphate -> all-trans-Octaprenyl diphosphate + Diphosphate in the cytosol. all-trans-Heptaprenyltransferase (EC 2.5.1.90), encoded by HMPREF1484_RS10665.
- Isopentenyl diphosphate + all-trans-Octaprenyl diphosphate -> all-trans-Nonaprenyl diphosphate; solanesyl diphosphate + Diphosphate in the cytosol. All-trans-Octaprenyltransferase, encoded by HMPREF1484_RS10665.
- all-trans-Nonaprenyl diphosphate; solanesyl diphosphate + Isopentenyl diphosphate <-> all trans Decaprenyl diphosphate + Diphosphate in the cytosol. All-trans-Isopentyltransferase, no gene assigned.

Subsystem: Terpenoid backbone biosynthesis